Organism: Amycolatopsis tolypomycina. Proteins placed by automatic annotation (unreviewed entries).

Sub-pathway: D-glyceraldehyde 3-phosphate and beta-D-fructose 6-phosphate from D-ribose 5-phosphate and D-xylulose 5-phosphate (non-oxidative stage)
Step 2 of 3: transaldolase (EC 2.2.1.2). Genes: tal (SAMN04489727_3562, A0A1H4S301)
  D-sedoheptulose 7-phosphate + D-glyceraldehyde 3-phosphate = D-erythrose 4-phosphate + beta-D-fructose 6-phosphate [RHEA:17053]

Sub-pathway: D-ribulose 5-phosphate from D-glucose 6-phosphate (oxidative stage)
Step 1 of 3: glucose-6-phosphate dehydrogenase (NADP(+)) (EC 1.1.1.49); glucose-6-phosphate dehydrogenase [NAD(P)(+)] (EC 1.1.1.363). Genes: zwf (SAMN04489727_3560, A0A1H4S353)
  D-glucose 6-phosphate + NADP(+) = 6-phospho-D-glucono-1,5-lactone + NADPH + H(+) [RHEA:15841]
Step 2 of 3: 6-phosphogluconolactonase (EC 3.1.1.31). Genes: pgl (SAMN04489727_3558, A0A1H4S2S0)
  6-phospho-D-glucono-1,5-lactone + H2O = 6-phospho-D-gluconate + H(+) [RHEA:12556]
Step 3 of 3: phosphogluconate dehydrogenase (NADP(+)-dependent, decarboxylating) (EC 1.1.1.44). Genes: SAMN04489727_0027 (A0A1H4I4K3)
  6-phospho-D-gluconate + NADP(+) = D-ribulose 5-phosphate + CO2 + NADPH [RHEA:10116]

Pathway: pentose phosphate pathway (carbohydrate degradation) in Amycolatopsis tolypomycina.
